Organism: Durio zibethinus
Source: MapMan bin assignment (PLAZA 5.0)

Genes assigned to this bin (4):
Duzib187G0341 Duzib147G1190 Duzib187G0706 Duzib168G2295

MapMan bin: Phytohormone action > ethylene > perception and signal transduction > receptor regulatory factor (RTE/RTH)
Identifier: 11.5.2.2
Parent bin: Phytohormone action > ethylene > perception and signal transduction
